Target: Atp11a
Organism: Rattus norvegicus (translated from human by orthology)
Identifier: D4A7K5

Regulation collected from pathway and interaction resources:
Binding partners, no direction known: Cdc50a [HINT, IntAct; PMID 21914794, 25947375, 31571211, 33961781]